Exchange/demand reaction in Veillonella ratti ACS-216-V-Col6b
Subsystem of AGORA 1.03 Veillonella ratti ACS-216-V-Col6b, a genome-scale metabolic model of Veillonella ratti ACS-216-V-Col6b. It holds 141 reactions and 107 genes.

1. Demand for ATP, Cytosolic
   ATP + H2O → ADP + H+ + phosphate  (cytosol)

2. Pimelate exchange
   Pimelate ⇌  (extracellular space)
   Genes: 883156.3.peg.1269

3. DNA replication
   → DNA replication  (cytosol)
   Genes: g.28045.CDS.89 and g.28045.CDS.943 and g.28045.CDS.1156 and g.28045.CDS.476 and g.28045.CDS.1057 and g.28045.CDS.1130 and unknown genes and g.28045.CDS.346 and unknown gene and g.28045.CDS.1982 and g.28045.CDS.1113 and g.28045.CDS.1228 and g.28045.CDS.790 and unknown gene and g.28045.CDS.1722 and g.28045.CDS.186 and (g.28045.CDS.378 or g.28045.CDS.1052 or g.28045.CDS.274) and unknown gene and g.28045.CDS.1025 and (g.28045.CDS.21 or g.28045.CDS.1187) and g.28045.CDS.1205 and g.28045.CDS.164

4. Protein biosynthesis
   → Protein biosynthesis  (cytosol)
   Genes: g.28045.CDS.400 and g.28045.CDS.1275 and g.28045.CDS.287 and g.28045.CDS.311 and g.28045.CDS.306 and g.28045.CDS.708 and unknown gene and g.28045.CDS.1543 and g.28045.CDS.1898 and g.28045.CDS.389 and g.28045.CDS.1176 and g.28045.CDS.152 and g.28045.CDS.599 and g.28045.CDS.98 and g.28045.CDS.1641 and g.28045.CDS.189 and g.28045.CDS.1517 and g.28045.CDS.472 and g.28045.CDS.834 and g.28045.CDS.446 and g.28045.CDS.1310 and g.28045.CDS.1894 and g.28045.CDS.398 and g.28045.CDS.628 and g.28045.CDS.2040 and g.28045.CDS.720 and g.28045.CDS.138 and g.28045.CDS.712 and g.28045.CDS.1496 and g.28045.CDS.2001 and g.28045.CDS.1876 and g.28045.CDS.928 and g.28045.CDS.428 and g.28045.CDS.548 and g.28045.CDS.266 and g.28045.CDS.1568 and g.28045.CDS.7 and g.28045.CDS.811 and g.28045.CDS.838 and g.28045.CDS.862 and g.28045.CDS.273 and g.28045.CDS.22 and g.28045.CDS.1525 and g.28045.CDS.605 and g.28045.CDS.1316 and g.28045.CDS.1399 and g.28045.CDS.169 and g.28045.CDS.835 and g.28045.CDS.1545 and g.28045.CDS.1091 and g.28045.CDS.1595 and g.28045.CDS.1072 and g.28045.CDS.1646 and g.28045.CDS.109 and g.28045.CDS.776 and g.28045.CDS.619 and g.28045.CDS.1425 and g.28045.CDS.213 and g.28045.CDS.2032 and g.28045.CDS.566 and g.28045.CDS.228 and g.28045.CDS.1819 and g.28045.CDS.919 and g.28045.CDS.408 and g.28045.CDS.936 and unknown gene and g.28045.CDS.1146 and g.28045.CDS.1860 and g.28045.CDS.662 and g.28045.CDS.687 and g.28045.CDS.307 and g.28045.CDS.129 and g.28045.CDS.122 and g.28045.CDS.347 and g.28045.CDS.435 and g.28045.CDS.1495 and g.28045.CDS.48

5. RNA transcription
   → RNA transcription  (cytosol)
   Genes: g.28045.CDS.151 and g.28045.CDS.792 and unknown gene and g.28045.CDS.644 and g.28045.CDS.339 and g.28045.CDS.1872 and g.28045.CDS.413 and g.28045.CDS.244 and unknown gene and g.28045.CDS.299 and unknown gene and g.28045.CDS.205 and g.28045.CDS.2053

Boundary reactions, cytosol, both ways: 4,5-dihydroxy-2,3-pentanedione; Produced biomass.

Boundary reactions, cytosol, leaves the system: L-homocysteine.

Boundary reactions, extracellular space, both ways: meso-2,6-Diaminoheptanedioate; 3-methyl-2-oxopentanoate; 4-Aminobenzoate; 4-hydroxybenzoate; Citrate-Mg; acetate; acetaldehyde; N-acetyl-D-glucosamine; Adenosylcobalamin; 2-Oxoglutarate; D-alanine; L-alanine; L-alanyl-L-aspartate; L-alanyl-L-glutamine; L-alanyl-L-glutamate; L-alanylglycine; L-alanyl-L-histidine; L-alanyl-L-leucine; L-alanyl-L-threonine; AMP; Arbutin; L-argininium(1+); L-asparagine; L-aspartate(1-); Biotin; calcium(2+); Cob(I)alamin; Cob(II)alamin; Cadmium; L-cysteinylglycine; Citrate; Chloride; carbon dioxide; Co2+; Cu2+; L-cysteine; Deoxycytidine; 2-deoxy-D-ribose; ethanol; Fe2+; Fe3+; Formate; D-Fructose; Fumarate; D-Galactose; galactitol; D-Glucosamine; glycolaldehyde; D-glucose; D-gluconate; L-glutamine; L-glutamate(1-); Glycine; Glycyl-L-asparagine; Glycyl-L-aspartate; glycine betaine; Glycerol; Glycerol 3-phosphate; Gly-Cys; Glycyl-L-glutamine; Glycyl-L-glutamate; Glycylleucine; Glycyl-L-methionine; Glycylphenylalanine; Glycylproline; Glycyl-L-tyrosine; Reduced glutathione; Guanine; proton; Hydrogen; Water; Hg2+; L-histidine; Hypoxanthine; L-isoleucine; indole-3-acetate; potassium; (R)-lactate; (S)-lactate; L-leucine; L-lysinium(1+); (S)-malate(2-); Maltose; D-Mannose; D-Methionine; L-methionine; L-methionyl-L-alanine; L-methionine-R-sulfoxide; L-Methionine Sulfoxide; magnesium; Mn2+; D-Mannitol; Nitrogen; Sodium; Nicotinate; Ammonium; Nitrite; Nitrate; O2; Oxaloacetate; octadecanoate (n-C18:0); Ornithine; Lead; L-phenylalanine; Protoheme; hydrogenphosphate; propionate; Diphosphate; L-proline; Putrescine; Pyridoxamine; Pyridoxal; Pyridoxine; pyruvate; D-ribose; Salicin; D-glucitol; D-serine; L-serine; Siroheme; sulfate; Spermidine; Succinate; Sucrose; Thiamin; L-threonine; Trehalose; tetradecanoate (n-C14:0); L-tyrosine; uracil; L-valine; Xanthine; Zinc.